Fructose and mannose metabolism in unclassified Butyricimonas (metagenomic species pangenome msp_0191)
Subsystem of Gut microbiome atlas model msp_0191, a genome-scale metabolic model of unclassified Butyricimonas (metagenomic species pangenome msp_0191). It holds 7 reactions.
The model file names no subsystems; reactions are grouped by the subsystem or pathway that their identifiers have in BiGG, VMH, KEGG or MetaCyc, so a group may be only a fragment of its pathway.

1. L-Fuculose-1-phosphate lactaldehyde-lyase (rxn01620), EC 4.1.2.17
   L-Fuculose1-phosphate <=> Glycerone-phosphate + L-Lactaldehyde  (cytosol)

2. L-Fucose ketol-isomerase (rxn02263), EC 5.3.1.25
   L-Fucose <=> L-Fuculose  (cytosol)

3. Protein-N(pai)-phosphohistidine:sugar N(pai)-phosphotransferase (rxn06201), EC 2.7.1.69
   H+ + D-Mannose + Protein N-pros-phosphohistidine => D-mannose-6-phosphate + Protein histidine  (cytosol)

4. D-Mannose 6-phosphate 1,6-phosphomutase (rxn01329), EC 5.4.2.8
   D-mannose-6-phosphate <=> D-Mannose1-phosphate  (cytosol)

5. GTP:alpha-D-mannose-1-phosphate guanylyltransferase (rxn00641), EC 2.7.7.13
   GTP + D-Mannose1-phosphate <=> PPi + GDP-mannose  (cytosol)

6. Protein-N(pai)-phosphohistidine:sugar N(pai)-phosphotransferase (rxn06348), EC 2.7.1.69
   H+ + D-Fructose + Protein N-pros-phosphohistidine => D-fructose-1-phosphate + Protein histidine  (cytosol)

7. D-Fructose 1-phosphate D-glyceraldehyde-3-phosphate-lyase (rxn01870), EC 4.1.2.13
   D-fructose-1-phosphate => Glycerone-phosphate + D-Glyceraldehyde  (cytosol)